# Valine, leucine and isoleucine biosynthesis - Nasonia vitripennis (jewel wasp)
KEGG pathway nvi00290
Organism: Nasonia vitripennis (jewel wasp) (Eukaryotes > Animals > Insects > Hymenoptera)
The steps and any description are KEGG's general ones. This genome's genes are matched to them by orthology.
Class: Metabolism > Amino acid metabolism

Reactions
  3-Methyl-2-oxobutanoic acid => L-Valine. L-Valine + 2-Oxoglutarate <=> 3-Methyl-2-oxobutanoic acid + L-Glutamate (R01214, EC 2.6.1.42). Catalysed by branched-chain amino acid aminotransferase: Bcat (100117605).
  (S)-3-Methyl-2-oxopentanoic acid => L-Isoleucine. L-Isoleucine + 2-Oxoglutarate <=> (S)-3-Methyl-2-oxopentanoic acid + L-Glutamate (R02199, EC 2.6.1.42). Catalysed by branched-chain amino acid aminotransferase: Bcat.
  L-Leucine <=> 4-Methyl-2-oxopentanoate. L-Leucine + 2-Oxoglutarate <=> 4-Methyl-2-oxopentanoate + L-Glutamate (R01090, EC 2.6.1.42). Catalysed by branched-chain amino acid aminotransferase: Bcat.
